# ABC transporters - Gorilla gorilla gorilla (western lowland gorilla)
KEGG pathway ggo02010
Organism: Gorilla gorilla gorilla (western lowland gorilla) (Eukaryotes > Animals > Mammals > Primates)
Derived from the reference map by orthology, which does not show that the pathway is active here.
Class: Environmental Information Processing > Membrane transport

The ATP-binding cassette (ABC) transporters form one of the largest known protein families, and are widespread in bacteria, archaea, and eukaryotes. They couple ATP hydrolysis to active transport of a wide variety of substrates such as ions, sugars, lipids, sterols, peptides, proteins, and drugs. The structure of a prokaryotic ABC transporter usually consists of three components; typically two integral membrane proteins each having six transmembrane segments, two peripheral proteins that bind and hydrolyze ATP, and a periplasmic (or lipoprotein) substrate-binding protein. Many of the genes for the three components form operons as in fact observed in many bacterial and archaeal genomes. On the other hand, in a typical eukaryotic ABC transporter, the membrane spanning protein and the ATP-binding protein are fused, forming a multi-domain protein with the membrane-spanning domain (MSD) and the nucleotide-binding domain (NBD).

## Genes
DEFB1 (101148919): beta-defensin 1 [K23125]
ABCA1 (101151472): phospholipid-transporting ATPase ABCA1 [K05641]
ABCA2 (101132590): ATP-binding cassette sub-family [K05642]
ABCA3 (115930139): ATP-binding cassette sub-family
ABCA4 (101130307): retinal-specific phospholipid-transporting ATPase ABCA4 [K05644]
ABCA12 (101137800): ATP-binding cassette sub-family [K05646]
ABCA13 (109027564): LOW QUALITY PROTEIN: ATP-binding cassette sub-family [K05647]
ABCA5 (101141383): ATP-binding cassette sub-family [K05648]
ABCA6 (101144680): ATP-binding cassette sub-family [K05649]
ABCA8 (101145786): ATP-binding cassette sub-family [K05650]
ABCA9 (101144321): ATP-binding cassette sub-family [K05651]
101145062: ATP-binding cassette sub-family
TAP1 (101135419): antigen peptide transporter 1 [K05653; EC 7.4.2.14]
TAP2 (101135772): antigen peptide transporter 2 [K05654; EC 7.4.2.14]
ABCB8 (101148326): ATP-binding cassette sub-family [K05655]
ABCB9 (101131423): ATP-binding cassette sub-family [K05656]
ABCB10 (101136783): ATP-binding cassette sub-family [K05657]
ABCB1 (101140916): ATP-dependent translocase ABCB1 [K05658; EC 7.6.2.2]
ABCB4 (101141298): phosphatidylcholine translocator ABCB4 [K05659; EC 7.6.2.2]
ABCB5 (101145694): LOW QUALITY PROTEIN: ATP-binding cassette sub-family [K05660]
ABCB6 (109025454): ATP-binding cassette sub-family [K05661]
ABCB7 (101135452): ATP-binding cassette sub-family [K05662]
ABCB11 (101126121): bile salt export pump isoform X2 [K05664]
101130854: multidrug resistance-associated protein 1 [K05665; EC 7.6.2.3]
